Translation factors in Frigoriglobus tundricola PL17

Genome GCF_013128195.2 (Planctomycetota); 12 of 21 orthologous groups present.

- SUI1, Translation initiation factor 1 (eIF-1/SUI1) (COG0023): FTUN_RS01135 (WP_227254701.1, 194 aa)
- TufA, Translation elongation factor EF-Tu, a GTPase (COG0050): FTUN_RS21820 (WP_227255050.1, 168 aa), FTUN_RS32485 (WP_171474553.1, 433 aa)
- Pth, Peptidyl-tRNA hydrolase (COG0193; EC 3.1.1.29): FTUN_RS07990 (WP_171470299.1, 212 aa)
- PrfA, Protein chain release factor RF1 (COG0216): FTUN_RS15850 (WP_171471659.1, 185 aa), FTUN_RS19605 (WP_171472329.1, 359 aa)
- Efp, Translation elongation factor P (EF-P)/translation initiation factor 5A (eIF-5A) (COG0231): FTUN_RS01195 (WP_171469106.1, 190 aa), FTUN_RS13760 (WP_171471299.1, 191 aa)
- Tsf, Translation elongation factor EF-Ts (COG0264): FTUN_RS04505 (WP_171469682.1, 284 aa)
- InfC, Translation initiation factor IF-3 (COG0290): FTUN_RS10615 (WP_171470768.1, 232 aa)
- InfA, Translation initiation factor IF-1 (COG0361): FTUN_RS12620 (WP_171471102.1, 75 aa), FTUN_RS16410 (WP_171471761.1, 77 aa)
- FusA, Translation elongation factor EF-G, a GTPase (COG0480): FTUN_RS15450 (WP_171471585.1, 719 aa), FTUN_RS29910 (WP_171474099.1, 714 aa), FTUN_RS32610 (WP_171474575.1, 706 aa)
- InfB, Translation initiation factor IF-2, a GTPase (COG0532): FTUN_RS12945 (WP_227254875.1, 755 aa)
- PrfB, Protein chain release factor PrfB (COG1186): FTUN_RS26490 (WP_171473525.1, 375 aa), FTUN_RS29140 (WP_171473964.1, 141 aa)
- SelB, Selenocysteine-specific translation elongation factor SelB (COG3276): FTUN_RS32960 (WP_171474636.1, 719 aa)
Not found in this genome: SUI2 (COG1093), GCD2 (COG1184), eRF1 (COG1503), GCD7 (COG1601), TIF6 (COG1976), EFB1 (COG2092), PrfC (COG4108), TEF1 (COG5256), GCD11 (COG5257)
